# Coenzyme metabolism > tetrahydrofolate metabolism > pterin biosynthesis

Organism: Phyllostachys edulis
Source: MapMan bin assignment (PLAZA 5.0)

Coenzyme metabolism > tetrahydrofolate metabolism > pterin biosynthesis > GTP-cyclohydrolase (GCH1) (2):
PH02Gene00406, PH02Gene46251

Coenzyme metabolism > tetrahydrofolate metabolism > pterin biosynthesis > dihydroneopterin aldolase (4):
PH02Gene42623, PH02Gene36150, PH02Gene09326, PH02Gene49657

Identifier: 7.5.2
Parent bin: Coenzyme metabolism > tetrahydrofolate metabolism
Child terms with annotated genes: Coenzyme metabolism > tetrahydrofolate metabolism > pterin biosynthesis > GTP-cyclohydrolase (GCH1) (2); Coenzyme metabolism > tetrahydrofolate metabolism > pterin biosynthesis > dihydroneopterin aldolase (4)
